Organism: Hungatella hathewayi WAL-18680. Proteins placed by automatic annotation (unreviewed entries).

Sub-pathway: cob(II)yrinate a,c-diamide from sirohydrochlorin (anaerobic route)
Step 6 of 10: cobalt-precorrin-5B (C(1))-methyltransferase (EC 2.1.1.195). Genes: cbiD (HMPREF9473_03109, G5IHY1)
  Co-precorrin-5B + S-adenosyl-L-methionine = Co-precorrin-6A + S-adenosyl-L-homocysteine [RHEA:26285]
Step 10 of 10: cobyrinate a,c-diamide synthase (glutamine-hydrolyzing) (EC 6.3.5.11). Genes: cbiA (HMPREF9473_03101, G5IHX3)
  cob(II)yrinate + 2 L-glutamine + 2 ATP + 2 H2O = cob(II)yrinate a,c diamide + 2 L-glutamate + 2 ADP + 2 phosphate + 2 H(+) [RHEA:26289]

Sub-pathway: adenosylcobalamin from cob(II)yrinate a,c-diamide
Step 5 of 7: adenosylcobinamide-phosphate guanylyltransferase (EC 2.7.7.62); adenosylcobinamide kinase (EC 2.7.1.156). Genes: HMPREF9473_03098 (G5IHX0)
  adenosylcob(III)inamide phosphate + GTP + H(+) = adenosylcob(III)inamide-GDP + diphosphate [RHEA:22712]
  adenosylcob(III)inamide + ATP = adenosylcob(III)inamide phosphate + ADP + H(+) [RHEA:15769]
  adenosylcob(III)inamide + GTP = adenosylcob(III)inamide phosphate + GDP + H(+) [RHEA:15765]
Step 7 of 7: adenosylcobinamide-GDP ribazoletransferase (EC 2.7.8.26). Genes: cobS (HMPREF9473_03097, G5IHW9)
  alpha-ribazole 5'-phosphate + adenosylcob(III)inamide-GDP = adenosylcob(III)alamin 5'-phosphate + GMP + H(+) [RHEA:23560]
  alpha-ribazole + adenosylcob(III)inamide-GDP = adenosylcob(III)alamin + GMP + H(+) [RHEA:16049]

Not placed at a step:
Other members. Genes: HMPREF9473_03092 (G5IHQ7), cobQ (HMPREF9473_03093, G5IHQ8), HMPREF9473_03094 (G5IHQ9), HMPREF9473_03095 (G5IHW7), HMPREF9473_03096 (G5IHW8), HMPREF9473_03102 (G5IHX4), HMPREF9473_03104 (G5IHX6), HMPREF9473_03105 (G5IHX7), HMPREF9473_03108 (G5IHY0), cbiN (HMPREF9473_05097, G5INL9), cbiM (HMPREF9473_05098, G5INM0)

Pathway: adenosylcobalamin biosynthesis (cofactor biosynthesis) in Hungatella hathewayi WAL-18680.
